Glycerophospholipid metabolism in Streptomyces noursei

Class: Membrane lipid metabolism. Proteins placed by automatic annotation (unreviewed entries).

Member: glycerol-3-phosphate dehydrogenase [NAD(P)(+)] (EC 1.1.1.94); glycerol-3-phosphate dehydrogenase (NAD(+)) (EC 1.1.1.8). Genes: gpsA (AOB60_32950, A0A2N8PCL8)
  sn-glycerol 3-phosphate + NAD(+) = dihydroxyacetone phosphate + NADH + H(+) [RHEA:11092]
  sn-glycerol 3-phosphate + NADP(+) = dihydroxyacetone phosphate + NADPH + H(+) [RHEA:11096]
